IMP biosynthesis via salvage pathway in Intrasporangium chromatireducens Q5-1

Class: Purine metabolism. Proteins placed by automatic annotation (unreviewed entries).

Sub-pathway: IMP from hypoxanthine
Step 1 of 1: hypoxanthine phosphoribosyltransferase (EC 2.4.2.8). Genes: N864_07825 (W9GM99)
  GMP + diphosphate = guanine + 5-phospho-alpha-D-ribose 1-diphosphate [RHEA:25424]
  IMP + diphosphate = hypoxanthine + 5-phospho-alpha-D-ribose 1-diphosphate [RHEA:17973]
